MapMan bin: Solute transport > carrier-mediated transport > MFS superfamily > DHA-1 family > metal chelator transporter (ZIF/TOM)
Species: Amborella trichopoda
Database: MapMan bin assignment (PLAZA 5.0)
Identifier: 24.2.2.2.1
Parent bin: Solute transport > carrier-mediated transport > MFS superfamily > DHA-1 family

Genes assigned to this bin (4):
ATR1096G021 ATR1096G076 ATR1096G114 ATR1096G144
